# Vitamin B6 metabolism - Faecalibacterium wellingii
KEGG pathway fah00750
Organism: Faecalibacterium wellingii (Prokaryotes > Bacteria > Clostridia > Faecalibacterium)
Projected from a reference pathway through KEGG orthologs, so not all of it need apply to this organism.
Only part of this genome's gene assignments is listed here.
Class: Metabolism > Metabolism of cofactors and vitamins

Reactions:
  2-Oxo-3-hydroxy-4-phosphobutanoate <=> O-Phospho-4-hydroxy-L-threonine. O-Phospho-4-hydroxy-L-threonine + 2-Oxoglutarate <=> 2-Oxo-3-hydroxy-4-phosphobutanoate + L-Glutamate (R05085, EC 2.6.1.52). Catalysed by phosphoserine aminotransferase: serC (MTP37_11320).
  O-Phospho-4-hydroxy-L-threonine => 4-Hydroxy-L-threonine. O-Phospho-4-hydroxy-L-threonine + H2O <=> 4-Hydroxy-L-threonine + Orthophosphate (R05086, EC 4.2.3.1). Catalysed by threonine synthase: thrC (MTP37_06630).
  Pyridoxal => Pyridoxal phosphate. ATP + Pyridoxal <=> ADP + Pyridoxal phosphate (R00174, EC 2.7.1.35). Catalysed by pyridoxine kinase: MTP37_04405.
  Pyridoxine => Pyridoxine phosphate. ATP + Pyridoxine <=> ADP + Pyridoxine phosphate (R01909, EC 2.7.1.35). Catalysed by pyridoxine kinase: MTP37_04405.
  Pyridoxamine => Pyridoxamine phosphate. ATP + Pyridoxamine <=> ADP + Pyridoxamine phosphate (R02493, EC 2.7.1.35). Catalysed by pyridoxine kinase: MTP37_04405.
